One subsystem of iYali4 (Yarrowia_lipolytica_W29-GEM), a genome-scale metabolic model of Yarrowia lipolytica CLIB122: 10 reactions and 9 genes.

reaction | equation | compartment | EC | gene rule | PMID
porphobilinogen synthase | 2 5-aminolevulinate -> H+ + 2 H2O + porphobilinogen | cytoplasm | - | YALI0F20790g | -
hydroxymethylbilane synthase | H2O + 4 porphobilinogen -> 4 ammonium + preuroporphyrinogen | cytoplasm | - | YALI0F26609g | -
uroporphyrinogen-III synthase | preuroporphyrinogen -> H2O + uroporphyrinogen III | cytoplasm | - | YALI0F09449g | -
uroporphyrinogen decarboxylase (uroporphyrinogen III) | 4 H+ + uroporphyrinogen III -> 4 CO2 + coproporphyrinogen III | cytoplasm | - | YALI0C01716g | -
coproporphyrinogen oxidase (O2 required) | coproporphyrinogen III + 2 H+ + oxygen -> 2 CO2 + 2 H2O + protoporphyrinogen | cytoplasm | - | YALI0E29975g | -
uroporphyrinogen methyltransferase | 2 S-adenosyl-L-methionine + uroporphyrinogen III -> H+ + precorrin-2 + 2 S-adenosyl-L-homocysteine | cytoplasm | - | Q0080 [YALI0A01133g] | -
sirohydrochlorin dehydrogenase | NAD + precorrin-2 -> H+ + NADH + sirohydrochlorin | cytoplasm | - | YALI0E11385g | -
sirohydrochlorin ferrochetalase | iron + sirohydrochlorin -> 3 H+ + siroheme | cytoplasm | - | YALI0E11385g | -
protoporphyrinogen oxidase | 3 oxygen + 2 protoporphyrinogen -> 6 H2O + 2 protoporphyrin | mitochondrion | - | YALI0D23331g | -
ferrochelatase | iron + protoporphyrin -> ferroheme b + 2 H+ | mitochondrion | - | YALI0F19470g | -

Subsystem: Porphyrin and chlorophyll metabolism / Biosynthesis of secondary metabolites